Organism: Tepidimonas alkaliphilus. Proteins placed by automatic annotation (unreviewed entries).

Sub-pathway: (R)-lactate from methylglyoxal
Step 1 of 2: lactoylglutathione lyase (EC 4.4.1.5). Genes: gloA (Talka_01614, A0A554W6K1)
  (R)-S-lactoylglutathione = methylglyoxal + glutathione [RHEA:19069]
Step 2 of 2: hydroxyacylglutathione hydrolase (EC 3.1.2.6). Genes: gloB (Talka_02100, A0A554W4E4)
  an S-(2-hydroxyacyl)glutathione + H2O = a 2-hydroxy carboxylate + glutathione + H(+) [RHEA:21864]

Pathway: methylglyoxal degradation (secondary metabolite metabolism) in Tepidimonas alkaliphilus.
